L-lysine degradation via saccharopine pathway in Pantoea wallisii

Class: Amino-acid degradation. Proteins placed by automatic annotation (unreviewed entries).

Sub-pathway: glutaryl-CoA from L-lysine
Step 6 of 6: dihydrolipoyllysine-residue succinyltransferase (EC 2.3.1.61). Genes: HA48_10615 (A0A1X1D942)
  N(6)-[(R)-dihydrolipoyl]-L-lysyl-[protein] + succinyl-CoA = N(6)-[(R)-S(8)-succinyldihydrolipoyl]-L-lysyl-[protein] + CoA [RHEA:15213]
